Chlorophyll biosynthesis in Rubricella aquisinus

Class: Porphyrin-containing compound metabolism. Proteins placed by automatic annotation (unreviewed entries).

Member: magnesium-protoporphyrin IX monomethyl ester (oxidative) cyclase (EC 1.14.13.81). Genes: acsF (FHS89_000047, A0A840WFW5)
  Mg-protoporphyrin IX 13-monomethyl ester + 3 NADPH + 3 O2 + 2 H(+) = 3,8-divinyl protochlorophyllide a + 3 NADP(+) + 5 H2O [RHEA:33235]
